Adenosylcobalamin biosynthesis in Candidatus Nanopelagicus abundans

Class: Cofactor biosynthesis. Proteins placed by automatic annotation (unreviewed entries).

Sub-pathway: adenosylcobalamin from cob(II)yrinate a,c-diamide
Step 2 of 7: corrinoid adenosyltransferase (EC 2.5.1.17). Genes: B1sIIB91_04565 (A0A249L573)
  2 cob(II)alamin + reduced [electron-transfer flavoprotein] + 2 ATP = 2 adenosylcob(III)alamin + 2 triphosphate + oxidized [electron-transfer flavoprotein] + 3 H(+) [RHEA:28671]
  2 cob(II)yrinate a,c diamide + reduced [electron-transfer flavoprotein] + 2 ATP = 2 adenosylcob(III)yrinate a,c-diamide + 2 triphosphate + oxidized [electron-transfer flavoprotein] + 3 H(+) [RHEA:11528]
